MapMan bin: Protein translocation > chloroplast > inner envelope TIC translocation system > AAA-ATPase motor complex > FtsH12-FtsHi subcomplex > component FtsHi
Species: Actinidia chinensis
Database: MapMan bin assignment (PLAZA 5.0)
Identifier: 23.1.3.4.1.2
Parent bin: Protein translocation > chloroplast > inner envelope TIC translocation system > AAA-ATPase motor complex > FtsH12-FtsHi subcomplex

Genes assigned to this bin (1):
- Actinidia20086
